S-adenosyl-L-methionine biosynthesis in Anopheles gambiae

Class: Amino-acid biosynthesis. Proteins placed by automatic annotation (unreviewed entries).

Sub-pathway: S-adenosyl-L-methionine from L-methionine
Step 1 of 1: methionine adenosyltransferase (EC 2.5.1.6). Genes: AGAP012874 (A0NAE8), 1269245 (Q7PTN3)
  L-methionine + ATP + H2O = S-adenosyl-L-methionine + phosphate + diphosphate [RHEA:21080]
